Organism: Medicago truncatula
Source: MapMan bin assignment (PLAZA 5.0)

Genes assigned to this bin (3):
- Medtr1g057860
- Medtr4g129940
- Medtr7g101940

MapMan bin: Protein biosynthesis > aminoacyl-tRNA synthetase activities > histidine-tRNA ligase
Identifier: 17.2.10
Parent bin: Protein biosynthesis > aminoacyl-tRNA synthetase activities
